Regulon: Thhalv10024866m.g targets
Species: Eutrema salsugineum
Database: PlantRegMap
Method: promoter scan with the factor's binding motif, no further support

Genes with the motif in their promoter (99):
Thhalv10024654m.g, Thhalv10017610m.g, Thhalv10021232m.g, Thhalv10003411m.g, Thhalv10016996m.g, Thhalv10013375m.g, Thhalv10021367m.g, Thhalv10022442m.g, Thhalv10003459m.g, Thhalv10015073m.g, Thhalv10019682m.g, Thhalv10011580m.g, Thhalv10015382m.g, Thhalv10024576m.g, Thhalv10009950m.g, Thhalv10008645m.g, Thhalv10006750m.g, Thhalv10012830m.g, Thhalv10026623m.g, Thhalv10024532m.g, Thhalv10013293m.g, Thhalv10012255m.g, Thhalv10016769m.g, Thhalv10023677m.g, Thhalv10028366m.g,
Thhalv10000530m.g, Thhalv10003287m.g, Thhalv10012584m.g, Thhalv10025139m.g, Thhalv10007667m.g, Thhalv10026902m.g, Thhalv10000728m.g, Thhalv10012253m.g, Thhalv10013983m.g, Thhalv10007546m.g, Thhalv10010368m.g, Thhalv10023986m.g, Thhalv10026084m.g, Thhalv10010112m.g, Thhalv10001274m.g, Thhalv10000683m.g, Thhalv10008831m.g, Thhalv10004946m.g, Thhalv10028347m.g, Thhalv10023694m.g, Thhalv10027177m.g, Thhalv10014113m.g, Thhalv10011542m.g, Thhalv10023492m.g, Thhalv10015378m.g,
Thhalv10001223m.g, Thhalv10013296m.g, Thhalv10017779m.g, Thhalv10011345m.g, Thhalv10014491m.g, Thhalv10006979m.g, Thhalv10002738m.g, Thhalv10003335m.g, Thhalv10006565m.g, Thhalv10025502m.g, Thhalv10024469m.g, Thhalv10019357m.g, Thhalv10010077m.g, Thhalv10022944m.g, Thhalv10017756m.g, Thhalv10000539m.g, Thhalv10005969m.g, Thhalv10026894m.g, Thhalv10028246m.g, Thhalv10016301m.g, Thhalv10015310m.g, Thhalv10029211m.g, Thhalv10028312m.g, Thhalv10017788m.g, Thhalv10006521m.g,
Thhalv10026116m.g, Thhalv10020428m.g, Thhalv10011365m.g, Thhalv10010369m.g, Thhalv10011992m.g, Thhalv10023394m.g, Thhalv10012365m.g, Thhalv10013133m.g, Thhalv10007445m.g, Thhalv10015360m.g, Thhalv10009232m.g, Thhalv10027058m.g, Thhalv10018629m.g, Thhalv10019341m.g, Thhalv10023298m.g, Thhalv10015686m.g, Thhalv10005725m.g, Thhalv10003360m.g, Thhalv10018875m.g, Thhalv10011406m.g, Thhalv10025539m.g, Thhalv10006249m.g, Thhalv10018552m.g, Thhalv10008310m.g
